Organism: Tuber borchii. Proteins placed by automatic annotation (unreviewed entries).

Member: glycine hydroxymethyltransferase (EC 2.1.2.1). Genes: B9Z19DRAFT_1137166 (A0A2T6ZAX6), B9Z19DRAFT_964158 (A0A2T7A6T5)
  (6R)-5,10-methylene-5,6,7,8-tetrahydrofolate + glycine + H2O = (6S)-5,6,7,8-tetrahydrofolate + L-serine [RHEA:15481]
Member: formate--tetrahydrofolate ligase (EC 6.3.4.3). Genes: B9Z19DRAFT_1098738 (A0A2T7A609)
  (6S)-5,6,7,8-tetrahydrofolate + formate + ATP = (6R)-10-formyltetrahydrofolate + ADP + phosphate [RHEA:20221]
Other members. Genes: B9Z19DRAFT_1137569 (A0A2T6ZAF3), B9Z19DRAFT_1083882 (A0A2T6ZSV0), B9Z19DRAFT_759846 (A0A2T6ZXB5)

Pathway: tetrahydrofolate interconversion (one-carbon metabolism) in Tuber borchii.
